# IL20RB
Organism: Equus caballus

Ligands in cell-cell communication lists:
1. IL19: listed by ConnectomeDB2025; inferred from the human pair; PMID 11564763, 12351624
2. IL20: listed by ConnectomeDB2025; inferred from the human pair; PMID 11163236, 11564763, 12351624, 14580208
3. IL24: listed by ConnectomeDB2025; inferred from the human pair; PMID 11564763, 11706020, 12351624, 20061404